Organism: Strigomonas culicis. Proteins placed by automatic annotation (unreviewed entries).

Sub-pathway: S-adenosylmethioninamine from S-adenosyl-L-methionine
Step 1 of 1: adenosylmethionine decarboxylase (EC 4.1.1.50). Genes: STCU_02202 (S9WBP4)
  S-adenosyl-L-methionine + H(+) = S-adenosyl 3-(methylsulfanyl)propylamine + CO2 [RHEA:15981]

Not placed at a step:
Other members. Genes: STCU_01440 (S9UUR4)

Pathway: S-adenosylmethioninamine biosynthesis (amine and polyamine biosynthesis) in Strigomonas culicis.
